L-isoleucine biosynthesis I (from threonine)

Organism: Arabidopsis halleri
Source: AhalleriCyc enzyme list, placed on PMN pathways by enzyme name (computationally predicted pathway/genome database)

Identifier: ILEUSYN-PWY
Pathway class: L-isoleucine Biosynthesis
Part of: superpathway of branched chain amino acid biosynthesis; superpathway of L-isoleucine biosynthesis I; superpathway of isoleucine and valine biosynthesis
Linked pathways: L-threonine -> L-threonine biosynthesis
Evidence in the reference record: experimental

Summary (from the reference record of this pathway):
All three branched-chain amino acids, leucine, isoleucine and valine, are essential amino acids, which human and animals must obtain from their diet. The biosynthesis pathways in plants are largely inferred from microbial pathways. Valine and leucine are both derived from pyruvate. Their biosynthesis shares the same initial steps. On the other hand, isoleucine is derived from threonine. However, the isoleucine biosynthesis pathway is almost parallel to valine biosynthesis, except for its first step which involves a threonine deaminase. These two pathways share four common enzymes, each enzyme has dual substrate specificity. Many steps in the branched-chain amino acid biosynthesis pathways are commercially significant targets for herbicides. They include threonine deaminase, acetolactate synthase, and ketol-acid reductoisomerase. This pathway occurs in plastids.

Reaction steps:
1. L-threonine => (Z)-2-aminobutenoate + H2O (RXN-15122)
   enzyme: threonine deaminase, encoded by Ah3G10960
2. (Z)-2-aminobutenoate => 2-iminobutanoate (RXN-15121; spontaneous)
3. 2-iminobutanoate + H2O => 2-oxobutanoate + ammonium (EC 3.5.99.10; RXN-15123; spontaneous)
   follows step 1
4. H+ + pyruvate + 2-oxobutanoate => (S)-2-aceto-2-hydroxybutanoate + CO2 (EC 2.2.1.6; ACETOOHBUTSYN-RXN)
   no enzyme is linked to this step in the database
   follows step 1
5. H+ + (S)-2-aceto-2-hydroxybutanoate + NADPH => (R)-2,3-dihydroxy-3-methylpentanoate + NADP+ (EC 1.1.1.86; ACETOOHBUTREDUCTOISOM-RXN)
   no enzyme is linked to this step in the database
6. (R)-2,3-dihydroxy-3-methylpentanoate => (3S)-3-methyl-2-oxopentanoate + H2O (EC 4.2.1.9; DIHYDROXYMETVALDEHYDRAT-RXN)
   no enzyme is linked to this step in the database
7. L-glutamate + (3S)-3-methyl-2-oxopentanoate => L-isoleucine + 2-oxoglutarate (EC 2.6.1.42; BRANCHED-CHAINAMINOTRANSFERILEU-RXN)
   no enzyme is linked to this step in the database

Genes (1): Ah3G10960
